MapMan bin: Secondary metabolism > terpenoids > carotenoid biosynthesis > xanthophylls > carotenoid hydroxylase activities > carotenoid beta-ring hydroxylase (LUT5)
Species: Oryza alta
Database: MapMan bin assignment (PLAZA 5.0)
Identifier: 9.1.6.2.1.2
Parent bin: Secondary metabolism > terpenoids > carotenoid biosynthesis > xanthophylls > carotenoid hydroxylase activities

Genes assigned to this bin (2):
- GWHGAZTO073059
- GWHGAZTO021447
